Organism: Homo sapiens

Components:
KLF5 (Krueppel-like factor 5, UniProt Q13887)
MYLIP (E3 ubiquitin-protein ligase MYLIP, UniProt Q8WY64)
TCF20 (Transcription factor 20, UniProt Q9UGU0)
IVNS1ABP (Influenza virus NS1A-binding protein, UniProt Q9Y6Y0)

hu.MAP: huMAP3_13649.1
Evidence: machine learning method evidence used in automatic assertion (ECO:0008004)

Complex: Predicted complex IVNS1ABP-KLF5-MYLIP-TCF20
Complex Portal accession: CPX-17461